# Cell cycle organisation > organelle division > plastid division > FtsZ prokaryotic-tubulin filaments

Organism: Aegilops tauschii
Source: MapMan bin assignment (PLAZA 5.0)

Cell cycle organisation > organelle division > plastid division > FtsZ prokaryotic-tubulin filaments > component FtsZ1 (1):
AET2Gv21076600

Cell cycle organisation > organelle division > plastid division > FtsZ prokaryotic-tubulin filaments > component FtsZ2 (2):
AET1Gv20664400, AET2Gv20667600

Identifier: 13.6.1.1
Parent bin: Cell cycle organisation > organelle division > plastid division
Child terms with annotated genes: Cell cycle organisation > organelle division > plastid division > FtsZ prokaryotic-tubulin filaments > component FtsZ1 (1); Cell cycle organisation > organelle division > plastid division > FtsZ prokaryotic-tubulin filaments > component FtsZ2 (2)
